# Lipid metabolism > glycerolipid biosynthesis > phosphatidylcholine > acyl-CoA:lysophosphatidylcholine acyltransferase

Organism: Vanilla planifolia
Source: MapMan bin assignment (PLAZA 5.0)

Genes assigned to this bin (1):
- HPP92_002471

Identifier: 5.2.5.6
Parent bin: Lipid metabolism > glycerolipid biosynthesis > phosphatidylcholine
